AGORA2 Veillonella sp 3 1 44: Pyrimidine catabolism
Organism: Veillonella sp 3 1 44
10 reactions and 8 genes.

1. dCMP deaminase irreversible (DCMPDAi)
   dCMP + H2O + H+ → dUMP + Ammonium  (cytosol)
   Genes: 457416.3.peg.350

2. 5-Nucleotidase (dUMP) (NTD1), EC 3.1.3.5, 3.1.3.89
   dUMP + H2O → Deoxyuridine + phosphate  (cytosol)
   Genes: 457416.3.peg.434

3. Deoxycytidine Deaminase (DCYTD), EC 3.5.4.5
   Deoxycytidine + H2O + H+ → Deoxyuridine + Ammonium  (cytosol)
   Genes: 457416.3.peg.1674

4. NAD dependent dihydoorotic acid dehydrogenase (DHORDnad)
   (S)-dihydroorotate + NAD+ → H+ + NADH + Orotate  (cytosol)
   Genes: 457416.3.1772_11.peg or 457416.3.1773_10.peg

5. Dihydropyrimidinase (5, 6-Dihydrouracil) (DHPM1), EC 3.5.2.2
   5,6-dihydrouracil + H2O → N-carbamoyl-beta-alaninate + H+  (cytosol)
   Genes: 457416.3.peg.660

6. Dihydropyrimidinase (Dihydrothymine) (DHPM2), EC 3.5.2.2
   5,6-dihydrothymine + H2O → 3-Ureidoisobutyrate + H+  (cytosol)
   Genes: 457416.3.peg.660

7. DUTP Diphosphatase (DUTPDP), EC 3.6.1.-, 3.6.1.23, 3.6.1.9
   dUTP + H2O → dUMP + H+ + Diphosphate  (cytosol)
   Genes: 457416.3.peg.163

8. Cytidine Deaminase (CYTD), EC 3.5.4.5
   Cytidine + H2O + H+ → Ammonium + Uridine  (cytosol)
   Genes: 457416.3.peg.1674

9. Pyrimidine-Nucleoside Phosphorylase (Uracil) (PYNP2r), EC 2.4.2.2, 2.4.2.3
   phosphate + Uridine ⇌ alpha-D-Ribose 1-phosphate + uracil  (cytosol)
   Genes: 457416.3.peg.1673

10. pyrimidine nucleoside phosphorylase cytosine (PYNP1r), EC 2.4.2.2
   cytosine + alpha-D-Ribose 1-phosphate ⇌ Cytidine + phosphate  (cytosol)
   Genes: 457416.3.peg.1673